Organism: Homo sapiens
Evidence: text mining, prediction, high-throughput screens or automatic expansion of pathway diagrams; not curated as such by hand

Text-mined or predicted regulation:
1. FOXA1 (Hepatocyte nuclear factor 3-alpha) regulates transcription of [this gene product] [PAZAR, DoRothEA confidence D; PMID 21572391]
2. FOXO1 (Forkhead box protein O1) induces transcription of [this gene product] [TFactS, DoRothEA confidence D; PMID 12351634]
3. FOXO3 (Forkhead box protein O3) induces transcription of [this gene product] [TFactS, DoRothEA confidence D; PMID 12351634]
4. HHEX (Hematopoietically-expressed homeobox protein HHEX) represses transcription of [this gene product] [GEREDB; PMID 16936074]
5. HIF1A (Hypoxia-inducible factor 1-alpha) regulates transcription of [this gene product] [PAZAR, DoRothEA confidence D; PMID 21447827]
6. Transcription factors without a cited paper, each regulates transcription of [this gene product]: BCL11A, RUNX2 [ARACNe-GTEx, ReMap, DoRothEA confidence C]; CEBPA, CTCF, E2F1, EGR1, EPAS1, ESR1, ETS1, FOS, GATA2, PRDM14, TFAP2C [PAZAR, DoRothEA confidence D]; ELK4, SETDB1, TRIM28 [ENCODE-proximal]; EP300 [ENCODE-distal]; FOXP1, HES1, MEF2A, PAX5, POU4F2, POU5F1, RARA, SIX2, SIX5, SOX9, STAT5B, TBX21, TCF3, TWIST1 [ReMap, DoRothEA confidence D]; GATA3, RUNX1, SOX2, SPI1, STAT1, TAL1 [PAZAR, ReMap, DoRothEA confidence B]; HOXA9, TP73 [HOCOMOCO, JASPAR, ReMap, DoRothEA confidence C]; MEIS1, MXI1, PBX3 [HOCOMOCO, ReMap, DoRothEA confidence C]; TEAD4 [JASPAR, ReMap, DoRothEA confidence C]; VDR [HOCOMOCO, PAZAR, DoRothEA confidence C]

Target: TLE4
Identifier: Q04727
Protein name: Transducin-like enhancer protein 4